CTP biosynthesis via de novo pathway in Chelatococcus asaccharovorans

Class: Pyrimidine metabolism. Proteins placed by automatic annotation (unreviewed entries).

Sub-pathway: UDP from UMP (UMPK route)
Step 1 of 1: UMP kinase (EC 2.7.4.22). Genes: pyrH (C7450_103287, A0A2V3UBG2)
  UMP + ATP = UDP + ADP [RHEA:24400]

Sub-pathway: CTP from UDP
Step 2 of 2: CTP synthase (glutamine hydrolyzing) (EC 6.3.4.2). Genes: pyrG (C7450_103342, A0A2V3UBD0)
  UTP + L-glutamine + ATP + H2O = CTP + L-glutamate + ADP + phosphate + 2 H(+) [RHEA:26426]
  UTP + NH4(+) + ATP = CTP + ADP + phosphate + 2 H(+) [RHEA:16597]
  L-glutamine + H2O = L-glutamate + NH4(+) [RHEA:15889]
